Lipid IV(A) biosynthesis in Lonepinella koalarum

Class: Glycolipid biosynthesis. Proteins placed by automatic annotation (unreviewed entries).

Sub-pathway: lipid IV(A) from (3R)-3-hydroxytetradecanoyl-[acyl-carrier-protein] and UDP-N-acetyl-alpha-D-glucosamine
Step 1 of 6: acyl-[acyl-carrier-protein]--UDP-N-acetylglucosamine O-acyltransferase (EC 2.3.1.129). Genes: lpxA (EV692_1028, A0A4R1KYZ5)
  a (3R)-hydroxyacyl-[ACP] + UDP-N-acetyl-alpha-D-glucosamine = a UDP-3-O-[(3R)-3-hydroxyacyl]-N-acetyl-alpha-D-glucosamine + holo-[ACP] [RHEA:67812]
Step 2 of 6: UDP-3-O-acyl-N-acetylglucosamine deacetylase (EC 3.5.1.108). Genes: lpxC (EV692_1103, A0A4R1L0T0)
  a UDP-3-O-[(3R)-3-hydroxyacyl]-N-acetyl-alpha-D-glucosamine + H2O = a UDP-3-O-[(3R)-3-hydroxyacyl]-alpha-D-glucosamine + acetate [RHEA:67816]
Step 4 of 6: UDP-2,3-diacylglucosamine diphosphatase (EC 3.6.1.54). Genes: lpxH (EV692_0430, A0A4R1L2X8)
  UDP-2-N,3-O-bis[(3R)-3-hydroxytetradecanoyl]-alpha-D-glucosamine + H2O = 2-N,3-O-bis[(3R)-3-hydroxytetradecanoyl]-alpha-D-glucosaminyl 1-phosphate + UMP + 2 H(+) [RHEA:25213]
Step 6 of 6: tetraacyldisaccharide 4'-kinase (EC 2.7.1.130). Genes: lpxK (EV692_0610, A0A4R1KY64)
  a lipid A disaccharide + ATP = a lipid IVA + ADP + H(+) [RHEA:67840]
